EMBL GEMs Bernardetia litoralis DSM 6794: Lipopolysaccharide Biosynthesis / Recycling
Organism: Bernardetia litoralis DSM 6794
43 reactions and 19 genes.
The model file names no subsystems; reactions are grouped by the subsystem or pathway that their identifiers have in BiGG, VMH, KEGG or MetaCyc, so a group may be only a fragment of its pathway.

1. 3-deoxy -D-manno-octulosonic -acid 8-phosphate synthase, EC 2.5.1.55
   D-Arabinose 5-phosphate + H2O + Phosphoenolpyruvate => 3-Deoxy-D-manno-octulosonate 8-phosphate + Phosphate  (cytosol)
   Genes: WP_014797720.1

2. 3-deoxy-manno-octulosonate-8-phosphatase, EC 3.1.3.45
   H2O + 3-Deoxy-D-manno-octulosonate 8-phosphate => 3-Deoxy-D-manno-2-octulosonate + Phosphate  (cytosol)
   Genes: WP_014798511.1

3. 3-deoxy-manno-octulosonate cytidylyltransferase, EC 2.7.7.38
   CTP + 3-Deoxy-D-manno-2-octulosonate => CMP-3-deoxy-D-manno-octulosonate + Diphosphate  (cytosol)
   Genes: WP_014799684.1

4. 3-deoxy-D-manno-octulosonic acid transferase, EC 2.4.99.12
   CMP-3-deoxy-D-manno-octulosonate + 2,3,2'3'-Tetrakis(beta-hydroxymyristoyl)-D-glucosaminyl-1,6-beta-D-glucosamine 1,4'-bisphosphate => CMP + H+ + KDO-lipid IV(A)  (cytosol)
   Genes: WP_014797984.1

5. 3-deoxy-D-manno-octulosonic acid transferase, EC 2.4.99.13
   CMP-3-deoxy-D-manno-octulosonate + KDO-lipid IV(A) => CMP + H+ + KDO(2)-lipid IV(A)  (cytosol)
   Genes: WP_014797984.1

6. Endotoxin Synthesis (lauroyl transferase), EC 2.3.1.241
   Dodecanoyl-ACP (n-C12:0ACP) + KDO(2)-lipid IV(A) => Acyl carrier protein + KDO(2)-lipid IV(A) with laurate  (cytosol)
   Genes: WP_014797974.1

7. UDP-N-acetylglucosamine acyltransferase, EC 2.3.1.129
   (R)-3-Hydroxytetradecanoyl-[acyl-carrier protein] + UDP-N-acetyl-D-glucosamine <=> Acyl carrier protein + UDP-3-O-(3-hydroxytetradecanoyl)-N-acetylglucosamine  (cytosol)
   Genes: WP_014797576.1

8. UDP-2-N-acetylglucose-2,3-diamine acyltransferase
   (R)-3-Hydroxytetradecanoyl-[acyl-carrier protein] + UDP-2-N-acetylglucose-2,3-diamine <=> Acyl carrier protein + H+ + UDP-3-N-(3-hydroxytetradecanoyl)-2-N-acetylglucosediamine  (cytosol)
   Genes: WP_014797576.1

9. UDP-3-N-2-N-acetylglucosediamine deacetylase
   H2O + UDP-3-N-(3-hydroxytetradecanoyl)-2-N-acetylglucosediamine => Acetate + UDP-3-N-(3-hydroxytetradecanoyl)-glucose-2,3-diamine  (cytosol)

10. UDP-3-N-(3-hydroxymyristoyl)glucosediamine 2-N-acyltransferase
   (R)-3-Hydroxytetradecanoyl-[acyl-carrier protein] + UDP-3-N-(3-hydroxytetradecanoyl)-glucose-2,3-diamine => Acyl carrier protein + H+ + UDP-2,3-bis(3-hydroxytetradecanoyl)glucosediamine  (cytosol)
   Genes: WP_014797387.1

11. Lipid A disaccaride synthase (glucosediaminyl)
   2,3-Bis(3-hydroxytetradecanoyl)-beta-D-glucosediamine 1-phosphate + UDP-2,3-bis(3-hydroxytetradecanoyl)glucosediamine => H+ + UDP + Lipid A Disaccharide (glucosediaminyl)  (cytosol)
   Genes: WP_014799246.1

12. Tetraacyldisaccharide 4'kinase (glucosediaminyl)
   ATP + Lipid A Disaccharide (glucosediaminyl) => ADP + H+ + 2,3,2'3'-Tetrakis(beta-hydroxymyristoyl)-D-glucosaminyl-1,6-beta-D-glucosediaminyl 1,4'-bisphosphate  (cytosol)
   Genes: WP_014797855.1

13. 3-deoxy-D-manno-octulosonic acid transferase (glucosediaminyl)
   CMP-3-deoxy-D-manno-octulosonate + 2,3,2'3'-Tetrakis(beta-hydroxymyristoyl)-D-glucosaminyl-1,6-beta-D-glucosediaminyl 1,4'-bisphosphate => CMP + H+ + KDO-lipid IV(A) (glucosediaminyl)  (cytosol)
   Genes: WP_014797984.1

14. 3-deoxy-D-manno-octulosonic acid transferase (glucosediaminyl)
   CMP-3-deoxy-D-manno-octulosonate + KDO-lipid IV(A) (glucosediaminyl) => CMP + H+ + KDO(2)-lipid IV(A) (glucosediaminyl)  (cytosol)
   Genes: WP_014797984.1

15. Endotoxin Synthesis (lauroyl transferase) (glucosediaminyl)
   Dodecanoyl-ACP (n-C12:0ACP) + KDO(2)-lipid IV(A) (glucosediaminyl) => Acyl carrier protein + KDO(2)-lipid IV(A) with laurate (glucosediaminyl)  (cytosol)

16. Endotoxin Synthesis (myristoyl transferase) (glucosediaminyl)
   Myristoyl-ACP (n-C14:0ACP) + KDO(2)-lipid IV(A) with laurate (glucosediaminyl) => Acyl carrier protein + KDO(2)-lipid (A) (glucosediaminyl)  (cytosol)

17. Heptosyltransferase I (LPS core synthesis) (glucosediaminyl)
   ADP-L-glycero-D-manno-heptose + KDO(2)-lipid (A) (glucosediaminyl) => ADP + H+ + Heptosyl-kdo2-lipidA (glucosediaminyl)  (cytosol)

18. Heptosyltransferase II (LPS core synthesis) (glucosediaminyl)
   ADP-L-glycero-D-manno-heptose + Heptosyl-kdo2-lipidA (glucosediaminyl) => ADP + H+ + Heptosyl-heptosyl-kdo2-lipidA (glucosediaminyl)  (cytosol)

19. Glucosyltransferase (LPS core synthesis) (glucosediamine) (glucosyl-(1->4Hep1)-heptosyl-(1->3)-heptosyl-(1->5)-kdo2-lipidA)
   UDPglucose + Heptosyl-heptosyl-kdo2-lipidA (glucosediaminyl) => H+ + UDP + Glucosyl-heptosyl-heptosyl-kdo2-lipidA (glucosediamine)  (cytosol)

20. Heptosyltransferase (LPS core synthesis) (glucosediamine) (heptosyl-(1->3Hep2)-glucosyl-(1->4Hep1)-heptosyl-(1->3)-heptosyl-(1->5)-kdo2-lipidA)
   ADP-L-glycero-D-manno-heptose + Glucosyl-heptosyl-heptosyl-kdo2-lipidA (glucosediamine) => ADP + H+ + Heptosyl-glucosyl-heptosyl-heptosyl-kdo2-lipidA (glucosediamine)  (cytosol)

21. Geobacter metallireucens modelified lipid A transport via ABC system (periplasm)
   ATP [cytosol] + H2O [cytosol] + Heptosyl-glucosyl-heptosyl-heptosyl-kdo2-lipidA (glucosediamine) [cytosol] => ADP [cytosol] + H+ [cytosol] + Phosphate [cytosol] + Heptosyl-glucosyl-heptosyl-heptosyl-kdo2-lipidA (glucosediamine) [periplasm]
   Genes: WP_014796442.1

22. 4-amino-4-deoxy-L-arabinotransferase (LPS lipid A modification, periplasmic face of membrane))
   Undecaprenyl phosphate-4-amino-4-deoxy-L-arabinose + Heptosyl-glucosyl-heptosyl-heptosyl-kdo2-lipidA (glucosediamine) => Undecaprenyl phosphate + 4-Amino-4-deoxy-L-arabinose modified core oligosaccharide lipid A (G. metallireducens, variant 2)  (periplasm)

23. G. metallireducens core lipid A transport via ABC system (periplasm to extracellular)
   ATP [cytosol] + H2O [cytosol] + 4-Amino-4-deoxy-L-arabinose modified core oligosaccharide lipid A (G. metallireducens, variant 2) [periplasm] => ADP [cytosol] + H+ [cytosol] + Phosphate [cytosol] + 4-Amino-4-deoxy-L-arabinose modified core oligosaccharide lipid A (G. metallireducens, variant 2) [extracellular space]

24. Undecaprenyl phosphate transport (cytoplasm to periplasm)
   Undecaprenyl phosphate [periplasm] => Undecaprenyl phosphate [cytosol]

25. UDP-N-2,N-3-di-(3-hydroxyacyl)glucosediamine pyrophosphatase
   H2O + UDP-2,3-bis(3-hydroxytetradecanoyl)glucosediamine => 2 H+ + UMP + 2,3-Bis(3-hydroxytetradecanoyl)-beta-D-glucosediamine 1-phosphate  (cytosol)
   Genes: WP_014796582.1

26. UDP-3-O-acetylglucosamine deacetylase, EC 3.5.1.108
   H2O + UDP-3-O-(3-hydroxytetradecanoyl)-N-acetylglucosamine => Acetate + UDP-3-O-(3-hydroxytetradecanoyl)-D-glucosamine  (cytosol)
   Genes: WP_014797384.1

27. UDP-3-O-(3-hydroxymyristoyl)glucosamine acyltransferase, EC 2.3.1.191
   (R)-3-Hydroxytetradecanoyl-[acyl-carrier protein] + UDP-3-O-(3-hydroxytetradecanoyl)-D-glucosamine => Acyl carrier protein + H+ + UDP-2,3-bis(3-hydroxytetradecanoyl)glucosamine  (cytosol)
   Genes: WP_014797387.1

28. Lipid A disaccaride synthase, EC 2.4.1.182
   2,3-Bis(3-hydroxytetradecanoyl)-beta-D-glucosaminyl 1-phosphate + UDP-2,3-bis(3-hydroxytetradecanoyl)glucosamine => H+ + Lipid A Disaccharide + UDP  (cytosol)
   Genes: WP_014799246.1

29. Tetraacyldisaccharide 4'kinase, EC 2.7.1.130
   ATP + Lipid A Disaccharide => ADP + H+ + 2,3,2'3'-Tetrakis(beta-hydroxymyristoyl)-D-glucosaminyl-1,6-beta-D-glucosamine 1,4'-bisphosphate  (cytosol)
   Genes: WP_014797855.1

30. UDP-sugar hydrolase, EC 3.6.1.54
   H2O + UDP-2,3-bis(3-hydroxytetradecanoyl)glucosamine => 2 H+ + 2,3-Bis(3-hydroxytetradecanoyl)-beta-D-glucosaminyl 1-phosphate + UMP  (cytosol)
   Genes: WP_014796582.1

31. Endotoxin Synthesis (myristoyl transferase), EC 2.3.1.243
   KDO(2)-lipid IV(A) with laurate + Myristoyl-ACP (n-C14:0ACP) => Acyl carrier protein + KDO(2)-lipid (A)  (cytosol)

32. Lipid A transport via ABC system (periplasm)
   ATP [cytosol] + H2O [cytosol] + KDO(2)-lipid (A) [cytosol] => ADP [cytosol] + H+ [cytosol] + Phosphate [cytosol] + KDO(2)-lipid (A) [periplasm]
   Genes: WP_014796442.1

33. Lipid A transport via vector (periplasm to extracellular)
   KDO(2)-lipid (A) [periplasm] => KDO(2)-lipid (A) [extracellular space]

34. Sedoheptulose 7-phosphate isomerase, EC 5.3.1.28
   Sedoheptulose 7-phosphate => D-Glycero-D-manno-heptose 7-phosphate  (cytosol)
   Genes: WP_014798774.1 or WP_041263650.1

35. D-glycero-D-manno-heptose 7-phosphate kinase
   ATP + D-Glycero-D-manno-heptose 7-phosphate => ADP + D-Glycero-D-manno-heptose 1,7-bisphosphate + H+  (cytosol)
   Genes: WP_014796002.1

36. D-glycero-D-manno-heptose 1,7-bisphosphate phosphatase
   D-Glycero-D-manno-heptose 1,7-bisphosphate + H2O => D-Glycero-D-manno-heptose 1-phosphate + Phosphate  (cytosol)
   Genes: WP_014797545.1

37. D-glycero-D-manno-hepose 1-phosphate adenyltransferase, EC 2.7.7.70
   ATP + D-Glycero-D-manno-heptose 1-phosphate + H+ => ADP-D-glycero-D-manno-heptose + Diphosphate  (cytosol)
   Genes: WP_014796002.1

38. ADP-D-glycero-D-manno-heptose epimerase, EC 5.1.3.20
   ADP-D-glycero-D-manno-heptose => ADP-L-glycero-D-manno-heptose  (cytosol)
   Genes: WP_014797270.1

39. UDP-N-acetylglucosamine 3-dehydrogenase, NAD-dependent
   NAD+ + UDP-N-acetyl-D-glucosamine <=> H+ + NADH + UDP-2-acetamido-2-deoxy-alpha-D-ribo-hexopyranos-3-ulose  (cytosol)

40. UDP-2-acetamido-2-deoxy-alpha-D-ribo-hexopyranos-3-ulose 3-aminotransferase
   L-Glutamate + UDP-2-acetamido-2-deoxy-alpha-D-ribo-hexopyranos-3-ulose <=> 2-Oxoglutarate + UDP-2-N-acetylglucose-2,3-diamine  (cytosol)
   Genes: WP_014796184.1

41. UDP-4''-ketopentose:UDP-4-amino-4-deoxy-L-arabinose aminotransferase, EC 2.6.1.87
   L-Glutamate + UDP-4-keto-pyranose <=> 2-Oxoglutarate + Uridine 5''-diphospho-{beta}-4-deoxy-4-amino-L-arabinose  (cytosol)
   Genes: WP_014799284.1

42. UDP-glucuronate C-4'' decarboxylase, EC 1.1.1.305
   NAD+ + UDP-D-glucuronate => CO2 + NADH + UDP-4-keto-pyranose  (cytosol)

43. Transport (cytoplasm to periplasm)
   Undecaprenyl phosphate-4-amino-4-deoxy-L-arabinose [cytosol] => Undecaprenyl phosphate-4-amino-4-deoxy-L-arabinose [periplasm]

Genes: WP_014797270.1, WP_014797974.1, WP_014796442.1, WP_014796002.1, WP_014797545.1, WP_014799684.1, WP_014798511.1, WP_014797720.1, WP_014799246.1, WP_014797984.1, WP_014798774.1, WP_041263650.1, WP_014797855.1, WP_014797387.1, WP_014796184.1, WP_014797576.1, WP_014799284.1, WP_014797384.1, WP_014796582.1